Tryptophan metabolism in Brachyspira aalborgi PC390II
Subsystem of AGORA2 Brachyspira aalborgi PC390II, a genome-scale metabolic model of Brachyspira aalborgi PC390II, version 2.01. It holds 9 reactions and 8 genes.

1. Acetyl Coenzyme A C-Acetyltransferase, EC 2.3.1.9
   2 Acetyl-CoA <=> Acetoacetyl-CoA + Coenzyme A  (cytosol)
   Genes: Brachyspira_aalborgi_PC390II__.RAST.CDS.1636 or Brachyspira_aalborgi_PC390II__.RAST.CDS.1636

2. anthranilate synthase, EC 4.1.3.27
   chorismate + L-glutamine => anthranilate + L-glutamate + proton + Pyruvate  (cytosol)
   Genes: Brachyspira_aalborgi_PC390II__.RAST.CDS.871 and Brachyspira_aalborgi_PC390II__.RAST.CDS.870

3. anthranilate phosphoribosyltransferase, EC 2.4.2.18
   anthranilate + 5-Phospho-alpha-D-ribose 1-diphosphate => Diphosphate + N-(5-Phospho-D-ribosyl)anthranilate  (cytosol)
   Genes: Brachyspira_aalborgi_PC390II__.RAST.CDS.869

4. phosphoribosylanthranilate isomerase, EC 5.3.1.24
   N-(5-Phospho-D-ribosyl)anthranilate <=> 1-(2-Carboxyphenylamino)-1-deoxy-D-ribulose 5-phosphate  (cytosol)
   Genes: Brachyspira_aalborgi_PC390II__.RAST.CDS.867

5. indole-3-glycerol-phosphate synthase, EC 4.1.1.48
   1-(2-Carboxyphenylamino)-1-deoxy-D-ribulose 5-phosphate + proton => C-(3-Indolyl)-glycerol 3-phosphate + Carbon dioxide + Water  (cytosol)
   Genes: Brachyspira_aalborgi_PC390II__.RAST.CDS.868

6. tryptophan synthase (indoleglycerol phosphate), EC 4.2.1.20
   C-(3-Indolyl)-glycerol 3-phosphate + L-serine => Glyceraldehyde 3-phosphate + Water + L-tryptophan  (cytosol)
   Genes: Brachyspira_aalborgi_PC390II__.RAST.CDS.866 and Brachyspira_aalborgi_PC390II__.RAST.CDS.865

7. (1S,2R)-1-C-(indol-3-yl)glycerol 3-phosphate, EC 4.2.1.20
   C-(3-Indolyl)-glycerol 3-phosphate <=> Glyceraldehyde 3-phosphate + Indole  (cytosol)
   Genes: Brachyspira_aalborgi_PC390II__.RAST.CDS.866 and Brachyspira_aalborgi_PC390II__.RAST.CDS.865

8. tryptophan synthase (indole), EC 4.2.1.122, 4.2.1.20
   Indole + L-serine => Water + L-tryptophan  (cytosol)
   Genes: Brachyspira_aalborgi_PC390II__.RAST.CDS.866 and Brachyspira_aalborgi_PC390II__.RAST.CDS.865

9. anthranilate synthase 2, EC 4.1.3.27
   chorismate + Ammonium => anthranilate + Water + proton + Pyruvate  (cytosol)
   Genes: Brachyspira_aalborgi_PC390II__.RAST.CDS.870 and Brachyspira_aalborgi_PC390II__.RAST.CDS.871